# Methane metabolism - Spiroplasma mirum ATCC 29335 SMCA
KEGG pathway smia00680
Organism: Spiroplasma mirum ATCC 29335 SMCA (Prokaryotes > Bacteria > Mycoplasmatota > Spiroplasma)
The steps and any description are KEGG's general ones. This genome's genes are matched to them by orthology.
Class: Metabolism > Energy metabolism

Methane is metabolized principally by methanotrophs and methanogens in the global carbon cycle. Methanotrophs consume methane as the only source of carbon, while methanogens produce methane as a metabolic byproduct. Methylotrophs, which are microorganisms that can obtain energy for growth by oxidizing one-carbon compounds, such as methanol and methane, are situated between methanotrophs and methanogens. Methanogens can obtain energy for growth by converting a limited number of substrates to methane under anaerobic conditions. Three types of methanogenic pathways are known: CO2 to methane, methanol to methane, and acetate to methane. Methanogens use 2-mercaptoethanesulfonate (CoM; coenzyme M) as the terminal methyl carrier in methanogenesis and have four enzymes for CoM biosynthesis. Coenzyme B-Coenzyme M heterodisulfide reductase (Hdr), requiring for the final reaction steps of methanogenic pathway, is divided into two types: cytoplasmic HdrABC in most methanogens and membrane-bound HdrED in Methanosarcina species. In methanotrophs and methyltrophs methane is oxidized to form formaldehyde, which is at the diverging point for further oxidation to CO2 for energy source and assimilation for biosynthesis. There are three pathways that convert formaldehyde to C2 or C3 compounds: serine pathway, ribulose monophosphate pathway, and xylulose monophosphate pathway. The first two pathways are found in prokaryotes and the third is found in yeast. As a special case of methylotrophs, various amines can be used as carbon sources in trimethylamine metabolism.

## Formaldehyde assimilation, ribulose monophosphate pathway (module M00345, partly present)
1) D-Ribulose 5-phosphate + Formaldehyde => D-arabino-Hex-3-ulose 6-phosphate. Reaction R05338. No gene is listed for this step.
2) D-arabino-Hex-3-ulose 6-phosphate => D-Fructose 6-phosphate. Reaction R05339. No gene is listed for this step.
3) D-Fructose 6-phosphate => D-Fructose 1,6-bisphosphate. ATP + D-Fructose 6-phosphate <=> ADP + D-Fructose 1,6-bisphosphate (R00756, EC 2.7.1.11). Catalysed by 6-phosphofructokinase 1: P344_04170.
4) D-Fructose 1,6-bisphosphate <=> D-Glyceraldehyde 3-phosphate. D-Fructose 1,6-bisphosphate <=> Glycerone phosphate + D-Glyceraldehyde 3-phosphate (R01068, EC 4.1.2.13). Catalysed by fructose-bisphosphate aldolase, class II: P344_06955.

## Further reactions
Glycine => L-Serine. 5,10-Methylenetetrahydrofolate + Glycine + H2O <=> Tetrahydrofolate + L-Serine (R00945, EC 2.1.2.1). Catalysed by glycine hydroxymethyltransferase: P344_06720.
2-Phospho-D-glycerate <=> Phosphoenolpyruvate. 2-Phospho-D-glycerate <=> Phosphoenolpyruvate + H2O (R00658, EC 4.2.1.11). Catalysed by enolase 1/2/3: P344_05490.
Acetate <=> Acetyl phosphate. ATP + Acetate <=> ADP + Acetyl phosphate (R00315, EC 2.7.2.1). Catalysed by acetate kinase: P344_05570.
Acetyl phosphate <=> Acetyl-CoA. Acetyl-CoA + Orthophosphate <=> CoA + Acetyl phosphate (R00230, EC 2.3.1.8). Catalysed by phosphate acetyltransferase: P344_05575.
D-Fructose 1,6-bisphosphate => D-Fructose 6-phosphate. D-Fructose 1,6-bisphosphate + H2O <=> D-Fructose 6-phosphate + Orthophosphate (R00762, EC 3.1.3.11). Catalysed by fructose-1,6-bisphosphatase II: P344_00925.
L-Serine => 5,10-Methylenetetrahydromethanopterin. L-Serine + 5,6,7,8-Tetrahydromethanopterin <=> 5,10-Methylenetetrahydromethanopterin + Glycine + H2O (R09099, EC 2.1.2.1). Catalysed by glycine hydroxymethyltransferase: P344_06720.
2-Phospho-D-glycerate <=> 3-Phospho-D-glycerate (R01518, EC 5.4.2.12). Catalysed by 2,3-bisphosphoglycerate-independent phosphoglycerate mutase: P344_05295.
